Organism: Rosistilla ulvae. Proteins placed by automatic annotation (unreviewed entries).

Sub-pathway: isopentenyl diphosphate from 1-deoxy-D-xylulose 5-phosphate
Step 1 of 6: 1-deoxy-D-xylulose-5-phosphate reductoisomerase (EC 1.1.1.267). Genes: dxr (EC9_41110, A0A517M4W5)
  2-C-methyl-D-erythritol 4-phosphate + NADP(+) = 1-deoxy-D-xylulose 5-phosphate + NADPH + H(+) [RHEA:13717]
Step 2 of 6: 2-C-methyl-D-erythritol 4-phosphate cytidylyltransferase (EC 2.7.7.60). Genes: ispD (EC9_31930, A0A517M2A1)
  2-C-methyl-D-erythritol 4-phosphate + CTP + H(+) = 4-CDP-2-C-methyl-D-erythritol + diphosphate [RHEA:13429]
Step 3 of 6: 4-(cytidine 5'-diphospho)-2-C-methyl-D-erythritol kinase (EC 2.7.1.148). Genes: ispE (EC9_42580, A0A517M5A8)
  4-CDP-2-C-methyl-D-erythritol + ATP = 4-CDP-2-C-methyl-D-erythritol 2-phosphate + ADP + H(+) [RHEA:18437]
Step 4 of 6: 2-C-methyl-D-erythritol 2,4-cyclodiphosphate synthase (EC 4.6.1.12). Genes: ispF (EC9_08800, A0A517LVQ1)
  4-CDP-2-C-methyl-D-erythritol 2-phosphate = 2-C-methyl-D-erythritol 2,4-cyclic diphosphate + CMP [RHEA:23864]
Step 5 of 6: (E)-4-hydroxy-3-methylbut-2-enyl-diphosphate synthase (flavodoxin) (EC 1.17.7.3). Genes: ispG (EC9_15890, A0A517LXQ0)
  (2E)-4-hydroxy-3-methylbut-2-enyl diphosphate + oxidized [flavodoxin] + H2O + 2 H(+) = 2-C-methyl-D-erythritol 2,4-cyclic diphosphate + reduced [flavodoxin] [RHEA:43604]
Step 6 of 6: 4-hydroxy-3-methylbut-2-enyl diphosphate reductase (EC 1.17.7.4). Genes: ispH (EC9_10500, A0A517LW78)
  isopentenyl diphosphate + 2 oxidized [2Fe-2S]-[ferredoxin] + H2O = (2E)-4-hydroxy-3-methylbut-2-enyl diphosphate + 2 reduced [2Fe-2S]-[ferredoxin] + 2 H(+) [RHEA:24488]
  dimethylallyl diphosphate + 2 oxidized [2Fe-2S]-[ferredoxin] + H2O = (2E)-4-hydroxy-3-methylbut-2-enyl diphosphate + 2 reduced [2Fe-2S]-[ferredoxin] + 2 H(+) [RHEA:24825]

Pathway: isopentenyl diphosphate biosynthesis via DXP pathway (isoprenoid biosynthesis) in Rosistilla ulvae.
